Organism: Janibacter indicus. Proteins placed by automatic annotation (unreviewed entries).

Other members. Genes: ASJ30_03475 (A0A1L3ME64)

Pathway: glycosylphosphatidylinositol-anchor biosynthesis (glycolipid biosynthesis) in Janibacter indicus.
